Organism: Klenkia brasiliensis. Proteins placed by automatic annotation (unreviewed entries).

Sub-pathway: 2-oxobutanoate from L-threonine
Step 1 of 1: threonine ammonia-lyase (EC 4.3.1.19). Genes: ilvA (SAMN05660324_1207, A0A1G7PTB1)
  L-threonine = 2-oxobutanoate + NH4(+) [RHEA:22108]

Sub-pathway: 2-oxobutanoate from pyruvate
Step 1 of 3: (R)-citramalate synthase (EC 2.3.3.21). Genes: SAMN05660324_3458 (A0A1G7WQ63)
  pyruvate + acetyl-CoA + H2O = (3R)-citramalate + CoA + H(+) [RHEA:19045]

Sub-pathway: L-isoleucine from 2-oxobutanoate
Step 1 of 4: acetolactate synthase (EC 2.2.1.6). Genes: SAMN05660324_3450 (A0A1G7WPL4), SAMN05660324_3451 (A0A1G7WPS8)
  2 pyruvate + H(+) = (2S)-2-acetolactate + CO2 [RHEA:25249]
Step 2 of 4: ketol-acid reductoisomerase (NADP(+)) (EC 1.1.1.86); ketol-acid reductoisomerase [NAD(P)(+)] (EC 1.1.1.383). Genes: ilvC (SAMN05660324_3452, A0A1G7WRW7)
  (2R)-2,3-dihydroxy-3-methylbutanoate + NADP(+) = (2S)-2-acetolactate + NADPH + H(+) [RHEA:22068]
  (2R,3R)-2,3-dihydroxy-3-methylpentanoate + NADP(+) = (S)-2-ethyl-2-hydroxy-3-oxobutanoate + NADPH + H(+) [RHEA:13493]
Step 3 of 4: dihydroxy-acid dehydratase (EC 4.2.1.9). Genes: ilvD (SAMN05660324_3448, A0A1G7WPF7)
  (2R,3R)-2,3-dihydroxy-3-methylpentanoate = (S)-3-methyl-2-oxopentanoate + H2O [RHEA:27694]
  (2R)-2,3-dihydroxy-3-methylbutanoate = 3-methyl-2-oxobutanoate + H2O [RHEA:24809]
Step 4 of 4: branched-chain-amino-acid transaminase (EC 2.6.1.42). Genes: SAMN05660324_3565 (A0A1G7WYK2)
  L-leucine + 2-oxoglutarate = 4-methyl-2-oxopentanoate + L-glutamate [RHEA:18321]
  L-valine + 2-oxoglutarate = 3-methyl-2-oxobutanoate + L-glutamate [RHEA:24813]
  L-isoleucine + 2-oxoglutarate = (S)-3-methyl-2-oxopentanoate + L-glutamate [RHEA:24801]

Not placed at a step:
Other members. Genes: SAMN05660324_0326 (A0A1G7LMQ0)

Pathway: L-isoleucine biosynthesis (amino-acid biosynthesis) in Klenkia brasiliensis.
